Purine biosynthesis in Halorubrum lacusprofundi ATCC 49239

Genome GCF_000022205.1 (Euryarchaeota); 17 of 20 orthologous groups present.

- PurF, Glutamine phosphoribosylpyrophosphate amidotransferase (COG0034; EC 2.4.2.14): HLAC_RS07315 (WP_015910207.1, 499 aa)
- PurD, Phosphoribosylamine-glycine ligase (COG0151; EC 6.3.4.13): HLAC_RS06415 (WP_015910029.1, 427 aa), HLAC_RS07705 (WP_015910280.1, 436 aa)
- PurU, Formyltetrahydrofolate hydrolase (COG0788; EC 3.5.1.10): HLAC_RS06200 (WP_015909985.1, 327 aa)
- PurL1, Phosphoribosylformylglycinamidine (FGAM) synthase, synthetase domain (COG0046; EC 6.3.5.3): HLAC_RS02340 (WP_012659708.1, 759 aa)
- PurL2, Phosphoribosylformylglycinamidine (FGAM) synthase, glutamine amidotransferase domain (COG0047; EC 6.3.5.3): HLAC_RS06190 (WP_015909984.1, 225 aa)
- PurS, Phosphoribosylformylglycinamidine (FGAM) synthase, PurS subunit (COG1828; EC 6.3.5.3): HLAC_RS06195 (WP_004045690.1, 83 aa)
- PurM, Phosphoribosylaminoimidazole (AIR) synthetase (COG0150; EC 6.3.3.1): HLAC_RS04270 (WP_015909611.1, 343 aa)
- PurK, Phosphoribosylaminoimidazole carboxylase (NCAIR synthetase) (COG0026; EC 6.3.4.18): HLAC_RS03470 (WP_012659933.1, 387 aa)
- PurE, Phosphoribosylcarboxyaminoimidazole (NCAIR) mutase (COG0041; EC 5.4.99.18): HLAC_RS03485 (WP_012659936.1, 205 aa)
- PurC, Phosphoribosylaminoimidazole-succinocarboxamide (SAICAR) synthase (COG0152; EC 6.3.2.6): HLAC_RS08455 (WP_015910423.1, 358 aa)
- PurB, Adenylosuccinate lyase (COG0015; EC 4.3.2.2): HLAC_RS04560 (WP_015909671.1, 486 aa)
- PurH, Phosphoribosylaminoimidazolecarboxamide formyltransferase (AICAR transformylase) (COG0138; EC 2.1.2.3): HLAC_RS04565 (WP_015909672.1, 535 aa)
- PurO, Archaeal IMP cyclohydrolase (COG3363; EC 3.5.4.10): HLAC_RS13430 (WP_015911385.1, 202 aa)
- PurA, Adenylosuccinate synthase (COG0104; EC 6.3.4.4): HLAC_RS06555 (WP_015910057.1, 451 aa)
- GuaB, IMP dehydrogenase/GMP reductase (COG0516; EC 1.1.1.205): HLAC_RS05990 (WP_049933336.1, 495 aa), HLAC_RS08770 (WP_015910481.1, 369 aa)
- GuaA1, GMP synthase, glutamine amidotransferase domain (COG0518; EC 6.3.5.2): HLAC_RS02835 (WP_012659806.1, 184 aa), HLAC_RS03575 (WP_012659953.1, 238 aa)
- GuaA2, GMP synthase, PP-ATPase domain/subunit (COG0519; EC 6.3.5.2): HLAC_RS12875 (WP_015911277.1, 305 aa)
Not found in this genome: PurN (COG0299), PurT (COG0027), PurP (COG1759)
